Complex: Predicted complex CALML3-CCNB1IP1-KLF6-OPN5 and others
Organism: Homo sapiens
Complex Portal accession: CPX-19241

Components:
- PAX6 (Paired box protein Pax-6, UniProt P26367)
- CALML3 (Calmodulin-like protein 3, UniProt P27482)
- OPN5 (Opsin-5, UniProt Q6U736)
- SYNPO (Synaptopodin, UniProt Q8N3V7)
- KLF6 (Krueppel-like factor 6, UniProt Q99612)
- RESF1 (Retroelement silencing factor 1, UniProt Q9HCM1)
- CCNB1IP1 (E3 ubiquitin-protein ligase CCNB1IP1, UniProt Q9NPC3)

hu.MAP: huMAP3_12531.1
Evidence: machine learning method evidence used in automatic assertion (ECO:0008004)